Organism: Arabidopsis thaliana
Source: MapMan bin assignment (MapMan store resource 532)

Genes assigned to this bin (8):
- SRF8 (STRUBBELIG-receptor family 8)
- SRF2 (STRUBBELIG-receptor family 2)
- SRF3 (STRUBBELIG-receptor family 3)
- SRF4 (STRUBBELIG-receptor family 4)
- SRF6 (STRUBBELIG-receptor family 6)
- SRF1 (STRUBBELIG-receptor family 1)
- SRF7 (STRUBBELIG-receptor family 7)
- SRF5 (STRUBBELIG-receptor family 5)

MapMan bin: Protein modification > phosphorylation > TKL protein kinase superfamily > protein kinase (LRR-V)
Identifier: 18.4.1.5
Parent bin: Protein modification > phosphorylation > TKL protein kinase superfamily
